Cysteine and methionine metabolism - Heyndrickxia coagulans 2-6
KEGG pathway bck00270
Organism: Heyndrickxia coagulans 2-6 (Prokaryotes > Bacteria > Bacilli > Heyndrickxia)
Projected from a reference pathway through KEGG orthologs, so not all of it need apply to this organism.
Class: Metabolism > Amino acid metabolism

Cysteine and methionine are sulfur-containing amino acids. Cysteine is synthesized from serine through different pathways in different organism groups. In bacteria and plants, cysteine is converted from serine (via acetylserine) by transfer of hydrogen sulfide. In animals, methionine-derived homocysteine is used as sulfur source and its condensation product with serine (cystathionine) is converted to cysteine. Cysteine is metabolized to pyruvate in multiple routes. Methionine is an essential amino acid, which animals cannot synthesize. In bacteria and plants, methionine is synthesized from aspartate. S-Adenosylmethionine (SAM), synthesized from methionine and ATP, is a methyl group donor in many important transfer reactions including DNA methylation for regulation of gene expression. SAM may also be used to regenerate methionine in the methionine salvage pathway.

## Methionine biosynthesis, aspartate => homoserine => methionine (module M00017, complete in this genome)
(1) L-Aspartate => 4-Phospho-L-aspartate. ATP + L-Aspartate <=> ADP + 4-Phospho-L-aspartate (R00480, EC 2.7.2.4). Catalysed by aspartate kinase: dapG (BCO26_1191), lysC (BCO26_1915).
(2) 4-Phospho-L-aspartate => L-Aspartate 4-semialdehyde. L-Aspartate 4-semialdehyde + Orthophosphate + NADP+ <=> 4-Phospho-L-aspartate + NADPH + H+ (R02291, EC 1.2.1.11). Catalysed by aspartate-semialdehyde dehydrogenase: BCO26_1190.
(3) L-Aspartate 4-semialdehyde <=> L-Homoserine. L-Homoserine + NAD+ <=> L-Aspartate 4-semialdehyde + NADH + H+ (R01773, EC 1.1.1.3). Catalysed by homoserine dehydrogenase: BCO26_0558, BCO26_0681. Alternatively: L-Homoserine + NADP+ <=> L-Aspartate 4-semialdehyde + NADPH + H+ (R01775, EC 1.1.1.3). Catalysed by homoserine dehydrogenase: BCO26_0558, BCO26_0681.
(4) L-Homoserine <=> O-Succinyl-L-homoserine. Succinyl-CoA + L-Homoserine <=> CoA + O-Succinyl-L-homoserine (R01777, EC 2.3.1.46). Catalysed by homoserine O-succinyltransferase/O-acetyltransferase: BCO26_0633.
(5) O-Succinyl-L-homoserine => L-Cystathionine. O-Succinyl-L-homoserine + L-Cysteine <=> L-Cystathionine + Succinate (R03260, EC 2.5.1.48). Catalysed by cystathionine gamma-synthase: metC (BCO26_0496).
(6) From the product of step 3: L-Homoserine => O-Phospho-L-homoserine. ATP + L-Homoserine <=> ADP + O-Phospho-L-homoserine (R01771, EC 2.7.1.39). Catalysed by homoserine kinase: BCO26_0556.
(7) O-Phospho-L-homoserine => L-Cystathionine. Reaction R13363. No gene is listed for this step.
(8) L-Cystathionine => L-Homocysteine. L-Cystathionine + H2O <=> L-Homocysteine + Ammonia + Pyruvate (R01286, EC 4.4.1.13). Catalysed by cysteine-S-conjugate beta-lyase: BCO26_0497; cysteine-S-conjugate beta-lyase: BCO26_0263.
(9) L-Homocysteine => L-Methionine. 5-Methyltetrahydrofolate + L-Homocysteine <=> Tetrahydrofolate + L-Methionine (R00946, EC 2.1.1.13). Catalysed by 5-methyltetrahydrofolate--homocysteine methyltransferase: BCO26_0331; methionine synthase / methylenetetrahydrofolate reductase (NADH): BCO26_0330. Alternatively: 5-Methyltetrahydropteroyltri-L-glutamate + L-Homocysteine <=> Tetrahydropteroyltri-L-glutamate + L-Methionine (R04405, EC 2.1.1.14). Catalysed by 5-methyltetrahydropteroyltriglutamate--homocysteine methyltransferase: BCO26_2593.

## Cysteine biosynthesis, methionine => cysteine (module M00609, complete in this genome)
(1) L-Methionine => S-Adenosyl-L-methionine. Orthophosphate + Diphosphate + S-Adenosyl-L-methionine <=> ATP + L-Methionine + H2O (R00177, EC 2.5.1.6). Catalysed by S-adenosylmethionine synthetase: BCO26_2066.
(2) S-Adenosyl-L-methionine <=> S-Adenosyl-L-homocysteine (R10404, EC 2.1.1.-). Catalysed by putative AdoMet-dependent methyltransferase: BCO26_2433.
(3) S-Adenosyl-L-homocysteine => S-Ribosyl-L-homocysteine. S-Adenosyl-L-homocysteine + H2O <=> S-Ribosyl-L-homocysteine + Adenine (R00194, EC 3.2.2.9). Catalysed by adenosylhomocysteine nucleosidase: BCO26_1793.
(4) S-Ribosyl-L-homocysteine => L-Homocysteine. S-Ribosyl-L-homocysteine <=> (S)-4,5-Dihydroxypentane-2,3-dione + L-Homocysteine (R01291, EC 4.4.1.21). Catalysed by S-ribosylhomocysteine lyase: BCO26_2432.
(5) L-Homocysteine => L-Cystathionine. O-Acetyl-L-serine + L-Homocysteine <=> L-Cystathionine + Acetate (R10305, EC 2.5.1.134). Catalysed by cystathionine beta-synthase (O-acetyl-L-serine): BCO26_2431.
(6) L-Cystathionine <=> L-Cysteine. L-Cystathionine + H2O <=> L-Cysteine + Ammonia + 2-Oxobutanoate (R01001, EC 4.4.1.1). Catalysed by cystathionine gamma-lyase / homocysteine desulfhydrase: BCO26_2430.

## Cysteine biosynthesis, serine => cysteine (module M00021, complete in this genome)
(1) L-Serine <=> O-Acetyl-L-serine. L-Serine + Acetyl-CoA <=> O-Acetyl-L-serine + CoA (R00586, EC 2.3.1.30). Catalysed by serine O-acetyltransferase: cysE (BCO26_0098).
(2) O-Acetyl-L-serine + Hydrogen sulfide => L-Cysteine. O-Acetyl-L-serine + Hydrogen sulfide <=> L-Cysteine + Acetate (R00897, EC 2.5.1.47). Catalysed by cysteine synthase: BCO26_0061.

## Further reactions
5'-Methylthioadenosine => 5-Methylthio-D-ribose. 5'-Methylthioadenosine + H2O <=> Adenine + 5-Methylthio-D-ribose (R01401, EC 3.2.2.9). Catalysed by adenosylhomocysteine nucleosidase: BCO26_1793.
5'-Methylthioadenosine => S-Methyl-5-thio-D-ribose 1-phosphate. 5'-Methylthioadenosine + Orthophosphate <=> Adenine + S-Methyl-5-thio-D-ribose 1-phosphate (R01402, EC 2.4.2.28). Catalysed by purine-nucleoside/S-methyl-5'-thioadenosine phosphorylase / adenosine deaminase: ylmD (BCO26_1032).
S-Adenosyl-L-methionine => S-Adenosyl-L-homocysteine. S-Adenosyl-L-methionine + DNA cytosine <=> S-Adenosyl-L-homocysteine + 5-Methylcytosine in DNA (R04858, EC 2.1.1.37). Catalysed by DNA (cytosine-5)-methyltransferase 1: BCO26_2499.
Methanethiol => L-Methionine. O-Acetyl-L-homoserine + Methanethiol <=> L-Methionine + Acetate (R00651, EC 2.5.1.49). Catalysed by O-acetylhomoserine (thiol)-lyase: BCO26_0680.
L-Homoserine => O-Acetyl-L-homoserine. Acetyl-CoA + L-Homoserine <=> CoA + O-Acetyl-L-homoserine (R01776, EC 2.3.1.31). Catalysed by homoserine O-succinyltransferase/O-acetyltransferase: BCO26_0633.
O-Acetyl-L-homoserine => L-Homocysteine. O-Acetyl-L-homoserine + Hydrogen sulfide <=> L-Homocysteine + Acetate (R01287, EC 2.5.1.49). Catalysed by O-acetylhomoserine (thiol)-lyase: BCO26_0680.
O-Acetyl-L-homoserine => L-Homocysteine. O-Acetyl-L-homoserine + Thiosulfate + Thioredoxin + H+ <=> L-Homocysteine + Sulfite + Thioredoxin disulfide + Acetate (R02026). Catalysed by cystathionine gamma-synthase: metC; O-acetylhomoserine (thiol)-lyase: BCO26_0680.
O-Acetyl-L-homoserine => L-Cystathionine. O-Acetyl-L-homoserine + L-Cysteine <=> L-Cystathionine + Acetate (R03217, EC 2.5.1.48). Catalysed by cystathionine gamma-synthase: metC.
O-Succinyl-L-homoserine => 2-Oxobutanoate. O-Succinyl-L-homoserine + H2O <=> 2-Oxobutanoate + Succinate + Ammonia (R00999, EC 2.5.1.48). Catalysed by cystathionine gamma-synthase: metC.
2-Oxobutanoate <=> (S)-2-Aminobutanoate. (S)-2-Aminobutanoate + 2-Oxoglutarate <=> 2-Oxobutanoate + L-Glutamate (R10991, EC 2.6.1.42). Catalysed by branched-chain amino acid aminotransferase: ybgE (BCO26_2887).
O-Succinyl-L-homoserine => L-Homocysteine. O-Succinyl-L-homoserine + Hydrogen sulfide <=> L-Homocysteine + Succinate (R01288, EC 2.5.1.48). Catalysed by cystathionine gamma-synthase: metC.
L-Cysteine <=> Pyruvate. L-Cysteine + H2O <=> Hydrogen sulfide + Pyruvate + Ammonia (R00782, EC 4.4.1.1, 4.4.1.13). Catalysed by cysteine-S-conjugate beta-lyase: BCO26_0497; cysteine-S-conjugate beta-lyase: BCO26_0263; cystathionine gamma-lyase / homocysteine desulfhydrase: BCO26_2430.
3-Sulfino-L-alanine => 3-Sulfinylpyruvate. 3-Sulfino-L-alanine + 2-Oxoglutarate <=> 3-Sulfinylpyruvate + L-Glutamate (R02619, EC 2.6.1.1). Catalysed by aspartate aminotransferase: aspB (BCO26_1525); aspartate aminotransferase: BCO26_0599.
Mercaptopyruvate => 3-Mercaptolactate. 3-Mercaptolactate + NAD+ <=> Mercaptopyruvate + NADH + H+ (R03104, EC 1.1.1.27). Catalysed by L-lactate dehydrogenase: BCO26_0531, BCO26_1424.
L-Cysteine <=> Mercaptopyruvate. L-Cysteine + 2-Oxoglutarate <=> Mercaptopyruvate + Glutamate (R00896, EC 2.6.1.1). Catalysed by aspartate aminotransferase: aspB; aspartate aminotransferase: BCO26_0599.
L-Cysteate <=> 3-Sulfopyruvate. L-Cysteate + 2-Oxoglutarate <=> 3-Sulfopyruvate + L-Glutamate (R02433, EC 2.6.1.1). Catalysed by aspartate aminotransferase: aspB; aspartate aminotransferase: BCO26_0599.
L-Cystine => Thiocysteine. L-Cystine + H2O <=> Pyruvate + Ammonia + Thiocysteine (R02408, EC 4.4.1.1, 4.4.1.13). Catalysed by cysteine-S-conjugate beta-lyase: BCO26_0497; cysteine-S-conjugate beta-lyase: BCO26_0263; cystathionine gamma-lyase / homocysteine desulfhydrase: BCO26_2430.
L-Serine => Dehydroalanine. L-Serine <=> Dehydroalanine + H2O (R00590, EC 4.3.1.17). Catalysed by L-serine dehydratase: BCO26_1092, BCO26_1093.
3-Phosphonooxypyruvate <=> 3-Phospho-D-glycerate. 3-Phospho-D-glycerate + NAD+ <=> 3-Phosphonooxypyruvate + NADH + H+ (R01513, EC 1.1.1.95). Catalysed by D-3-phosphoglycerate dehydrogenase / 2-oxoglutarate reductase: BCO26_2357.
O-Phospho-L-serine => L-Cysteine. O-Phospho-L-serine + Hydrogen sulfide <=> L-Cysteine + Orthophosphate (R07274, EC 2.5.1.47). Catalysed by cysteine synthase: BCO26_0061.
L-Methionine S-oxide => L-Methionine. L-Methionine + Thioredoxin disulfide + H2O <=> L-Methionine S-oxide + Thioredoxin (R02025, EC 1.8.4.14). Catalysed by L-methionine (R)-S-oxide reductase: BCO26_1998.
(2R)-3-Sulfolactate <=> 3-Sulfopyruvate. (2R)-3-Sulfolactate + NAD+ <=> 3-Sulfopyruvate + NADH + H+ (R07136, EC 1.1.1.37). Catalysed by malate dehydrogenase: BCO26_1962.

## Modules complete in this genome
Cysteine biosynthesis, serine => cysteine (M00021)
Methionine biosynthesis, aspartate => homoserine => methionine (M00017)
Cysteine biosynthesis, methionine => cysteine (M00609)
